Polar auxin transport

Organism: Trifolium pratense
Source: Plant Reactome R-TPR-8858053; GO: auxin polar transport (GO:0009926)

Inferred computationally, by protein orthology, from the curated rice pathway; names of forms and residue numbers follow that pathway's proteins.

Part of: Auxin transport; Root gravitropism

Steps (the source gives no order; links and order are inferred where one step's product is used by another):

Step 1. Auxin efflux transport (plasma membrane)
Reaction: IAA(-) [cytosol] -> IAA(-) [periplasmic space]
Enzyme or catalyst: (PIN) Auxin efflux transporter [plasma membrane], auxin efflux transmembrane transporter activity
Where:
  IAA(-) = indole-3-acetate
  (PIN) Auxin efflux transporter = any of LOC123892966, LOC123891548, Homologues of PIN2, LOC123908427
  Homologues of PIN2 = any of Tp57577_TGAC_v2_gene5430, Tp57577_TGAC_v2_gene5419, Tp57577_TGAC_v2_gene5390
Leads to: step 2

Step 2. Auxin influx transport (plasma membrane)
Reaction: IAA(-) [periplasmic space] -> IAA(-) [cytosol]
Enzyme or catalyst: Homologues of YSL15 [plasma membrane], iron-nicotianamine transmembrane transporter activity
Where:
  Homologues of YSL15 = any of Tp57577_TGAC_v2_gene33647, LOC123902911, LOC123894318
Leads to: step 1

Participating genes (9): LOC123891548, LOC123892966, LOC123894318, LOC123902911, LOC123908427, Tp57577_TGAC_v2_gene33647, Tp57577_TGAC_v2_gene5390, Tp57577_TGAC_v2_gene5419, Tp57577_TGAC_v2_gene5430